Organism: Aminobacter aganoensis. Proteins placed by automatic annotation (unreviewed entries).

Sub-pathway: cob(II)yrinate a,c-diamide from precorrin-2 (aerobic route)
Step 9 of 10: hydrogenobyrinic acid a,c-diamide synthase (glutamine-hydrolyzing) (EC 6.3.5.9). Genes: cobB (GGR00_000623, A0A7X0F4C3)
  hydrogenobyrinate + 2 L-glutamine + 2 ATP + 2 H2O = hydrogenobyrinate a,c-diamide + 2 L-glutamate + 2 ADP + 2 phosphate + 2 H(+) [RHEA:12544]

Sub-pathway: cob(II)yrinate a,c-diamide from sirohydrochlorin (anaerobic route)
Step 6 of 10: cobalt-precorrin-5B (C(1))-methyltransferase (EC 2.1.1.195). Genes: cbiD (GGR00_000621, A0A7X0F4F8)
  Co-precorrin-5B + S-adenosyl-L-methionine = Co-precorrin-6A + S-adenosyl-L-homocysteine [RHEA:26285]

Sub-pathway: adenosylcobalamin from cob(II)yrinate a,c-diamide
Step 2 of 7: corrinoid adenosyltransferase (EC 2.5.1.17). Genes: GGR00_004591 (A0A7X0KN37)
  2 cob(II)yrinate a,c diamide + reduced [electron-transfer flavoprotein] + 2 ATP = 2 adenosylcob(III)yrinate a,c-diamide + 2 triphosphate + oxidized [electron-transfer flavoprotein] + 3 H(+) [RHEA:11528]
  2 cob(II)alamin + reduced [electron-transfer flavoprotein] + 2 ATP = 2 adenosylcob(III)alamin + 2 triphosphate + oxidized [electron-transfer flavoprotein] + 3 H(+) [RHEA:28671]
Step 2 of 7: corrinoid adenosyltransferase (EC 2.5.1.17). Genes: GGR00_000573 (A0A7X0F497)
  2 cob(II)alamin + reduced [electron-transfer flavoprotein] + 2 ATP = 2 adenosylcob(III)alamin + 2 triphosphate + oxidized [electron-transfer flavoprotein] + 3 H(+) [RHEA:28671]
  2 cob(II)yrinate a,c diamide + reduced [electron-transfer flavoprotein] + 2 ATP = 2 adenosylcob(III)yrinate a,c-diamide + 2 triphosphate + oxidized [electron-transfer flavoprotein] + 3 H(+) [RHEA:11528]
Step 5 of 7: adenosylcobinamide-phosphate guanylyltransferase (EC 2.7.7.62); adenosylcobinamide kinase (EC 2.7.1.156). Genes: GGR00_000574 (A0A7X0F493)
  adenosylcob(III)inamide phosphate + GTP + H(+) = adenosylcob(III)inamide-GDP + diphosphate [RHEA:22712]
  adenosylcob(III)inamide + ATP = adenosylcob(III)inamide phosphate + ADP + H(+) [RHEA:15769]
  adenosylcob(III)inamide + GTP = adenosylcob(III)inamide phosphate + GDP + H(+) [RHEA:15765]
Step 7 of 7: adenosylcobinamide-GDP ribazoletransferase (EC 2.7.8.26). Genes: cobS (GGR00_000624, A0A7X0KIU9)
  alpha-ribazole + adenosylcob(III)inamide-GDP = adenosylcob(III)alamin + GMP + H(+) [RHEA:16049]
  alpha-ribazole 5'-phosphate + adenosylcob(III)inamide-GDP = adenosylcob(III)alamin 5'-phosphate + GMP + H(+) [RHEA:23560]

Not placed at a step:
Member: threonine-phosphate decarboxylase (EC 4.1.1.81). Genes: GGR00_000571 (A0A7X0F4A3)
  O-phospho-L-threonine + H(+) = (R)-1-aminopropan-2-yl phosphate + CO2 [RHEA:11492]
Other members. Genes: cobQ (GGR00_000498, A0A7X0F441), GGR00_000615 (A0A7X0F4C2), GGR00_000618 (A0A7X0F4C4), GGR00_000616 (A0A7X0F4C6), cobD (GGR00_000572, A0A7X0F4D1), GGR00_000614 (A0A7X0F4D2), GGR00_000617 (A0A7X0F4F9), GGR00_000620 (A0A7X0F4G2)

Pathway: adenosylcobalamin biosynthesis (cofactor biosynthesis) in Aminobacter aganoensis.
